Alternate Carbon Metabolism in Acinetobacter populi PBJ7
Subsystem of EMBL GEMs Acinetobacter populi PBJ7, a genome-scale metabolic model of Acinetobacter populi PBJ7. It holds 80 reactions and 57 genes.
The model file names no subsystems; reactions are grouped by the subsystem or pathway that their identifiers have in BiGG, VMH, KEGG or MetaCyc, so a group may be only a fragment of its pathway.

1. 5-dehydro-D-gluconate reductase, EC 1.1.1.69
   5-Dehydro-D-gluconate + H+ + NADPH <=> D-Gluconate + NADP+  (cytosol)
   Genes: WP_087621371.1

2. Arabinose-5-phosphate isomerase, EC 5.3.1.13
   D-Ribulose 5-phosphate <=> D-Arabinose 5-phosphate  (cytosol)
   Genes: WP_087620177.1

3. Alpha-amylase (periplasm)
   1,4-alpha-D-glucan => Maltohexaose  (periplasm)

4. N-acetylmuramate 6-phosphate hydrolase, EC 4.2.1.126
   N-acetylmuramate 6-phosphate + H2O => N-Acetyl-D-glucosamine 6-phosphate + D-Lactate  (cytosol)

5. Alcohol dehydrogenase (methanol), EC 1.1.1.244
   Methanol + NAD+ <=> Formaldehyde + H+ + NADH  (cytosol)
   Genes: WP_087619460.1

6. Alcohol dehydrogenase (glycerol), EC 1.1.1.72
   D-Glyceraldehyde + H+ + NADH <=> Glycerol + NAD+  (cytosol)
   Genes: WP_087620387.1 or WP_087621798.1

7. Glycerol dehydrogenase, EC 1.1.1.6
   Glycerol + NAD+ => Dihydroxyacetone + H+ + NADH  (cytosol)
   Genes: WP_087619971.1

8. Glycerol kinase, EC 2.7.1.30
   ATP + Glycerol => ADP + Glycerol 3-phosphate + H+  (cytosol)
   Genes: WP_087620238.1

9. Glycerol-3-phosphate dehydrogenase (NADP), EC 1.1.1.94
   Glycerol 3-phosphate + NADP+ <=> Dihydroxyacetone phosphate + H+ + NADPH  (cytosol)
   Genes: WP_087620000.1

10. Glycerol-3-phosphatase, EC 3.1.3.21
   Glycerol 3-phosphate + H2O => Glycerol + Phosphate  (cytosol)
   Genes: WP_087619577.1

11. Alcohol dehydrogenase (butanol), EC 1.1.1, 1.1.1.-
   NAD+ + Butanol <=> Butanal + H+ + NADH  (cytosol)
   Genes: WP_087621798.1

12. Aldehyde dehydrogenase (butanal, NAD)
   Butanal + H2O + NAD+ => Butyrate (n-C4:0) + 2 H+ + NADH  (cytosol)
   Genes: WP_087621397.1

13. Acetyl-CoA:butyrate-CoA transferase, EC 2.8.3.8
   Acetyl-CoA + Butyrate (n-C4:0) => Acetate + Butanoyl-CoA  (cytosol)
   Genes: WP_087620479.1 and WP_087621677.1

14. Aldehyde dehydrogenase (phenylacetaldehyde, NAD), EC 1.2.1.5
   H2O + NAD+ + Phenylacetaldehyde <=> 2 H+ + NADH + Phenylacetic acid  (cytosol)
   Genes: WP_087619173.1

15. Phenylacetate-CoA ligase, EC 6.2.1.30
   ATP + CoA + Phenylacetic acid => AMP + Phenylacetyl-CoA + Diphosphate  (cytosol)

16. Ring 1,2-phenylacetyl-CoA epoxidase (NADPH)
   H+ + NADPH + O2 + Phenylacetyl-CoA => H2O + NADP+ + Ring 1,2-epoxyphenylacetyl-CoA  (cytosol)

17. Ring 1,2-epoxyphenylacetyl-CoA isomerase (oxepin-CoA forming)
   Ring 1,2-epoxyphenylacetyl-CoA <=> 2-oxepin-2(3H)-ylideneacetyl-CoA  (cytosol)
   Genes: WP_087618796.1

18. Oxepin-CoA hydrolase/ 3-oxo-5,6-dehydrosuberyl-CoA semialdehyde dehydrogenase (NADP+)
   2-oxepin-2(3H)-ylideneacetyl-CoA + 2 H2O + NADP+ => 3-oxo-5,6-dehydrosuberyl-CoA + 2 H+ + NADPH  (cytosol)

19. 3-oxo-5,6-dehydrosuberyl-CoA thiolase, EC 2.3.1.223
   3-oxo-5,6-dehydrosuberyl-CoA + CoA => 2,3-dehydroadipyl-CoA + Acetyl-CoA  (cytosol)
   Genes: WP_087618796.1 and WP_087621208.1

20. 2,3-dehydroadipyl-CoA hydratase, EC 4.2.1.17
   2,3-dehydroadipyl-CoA + H2O <=> (3S)-3-Hydroxyadipyl-CoA  (cytosol)
   Genes: WP_087618785.1

21. 3-hydroxyadipyl-CoA dehydrogenase (NAD+), EC 1.1.1.35
   (3S)-3-Hydroxyadipyl-CoA + NAD+ <=> H+ + NADH + 3-Oxoadipyl-CoA  (cytosol)
   Genes: WP_087618784.1

22. Acetyl-CoA:hexanoate-CoA transferase, EC 2.8.3.8
   Acetyl-CoA + Hexanoate (n-C6:0) => Acetate + Hexanoyl-CoA (n-C6:0CoA)  (cytosol)
   Genes: WP_087620479.1 and WP_087621677.1

23. Aldehyde dehydrogenase (acetaldehyde, NAD), EC 1.2.1.5
   Acetaldehyde + H2O + NAD+ => Acetate + 2 H+ + NADH  (cytosol)
   Genes: WP_087618761.1 or WP_087619173.1 or WP_087621397.1

24. Aldehyde dehydrogenase (acetaldehyde, NADP), EC 1.2.1.5
   Acetaldehyde + H2O + NADP+ => Acetate + 2 H+ + NADPH  (cytosol)
   Genes: WP_087618761.1

25. Aldehyde dehydrogenase (propanal, NADP)
   H2O + NADP+ + Propanal => 2 H+ + NADPH + Propionate (n-C3:0)  (cytosol)
   Genes: WP_087618761.1

26. Acetate-CoA ligase (ADP-forming), EC 6.2.1.13
   ATP + CoA + Propionate (n-C3:0) => ADP + Phosphate + Propanoyl-CoA  (cytosol)
   Genes: WP_087620343.1

27. 2-methylcitrate synthase, EC 2.3.3.5
   H2O + Oxaloacetate + Propanoyl-CoA => 2-Methylcitrate + CoA + H+  (cytosol)
   Genes: WP_087621805.1

28. 2-methylcitrate dehydratase, EC 4.2.1.79
   2-Methylcitrate => Cis-2-Methylaconitate + H2O  (cytosol)

29. 2-methylisocitrate dehydratase, EC 4.2.1.99
   Cis-2-Methylaconitate + H2O <=> Methylisocitrate  (cytosol)
   Genes: WP_087620683.1 or WP_087621804.1

30. Methylisocitrate lyase, EC 4.1.3.30
   Methylisocitrate <=> Pyruvate + Succinate  (cytosol)
   Genes: WP_087621806.1

31. Propanoyl-CoA: succinate CoA-transferase, EC 2.8.3.1
   Propanoyl-CoA + Succinate => Propionate (n-C3:0) + Succinyl-CoA  (cytosol)
   Genes: WP_087618722.1 or WP_087619724.1

32. Propionate kinase, EC 2.7.2.15
   ADP + Propanoyl phosphate <=> ATP + Propionate (n-C3:0)  (cytosol)
   Genes: WP_087618863.1 or WP_087619295.1

33. Phosphate acetyltransferase, EC 2.3.1.8
   Phosphate + Propanoyl-CoA => CoA + Propanoyl phosphate  (cytosol)
   Genes: WP_087619296.1

34. L-fucose isomerase, EC 5.3.1.3
   D Arabinose <=> D-Ribulose  (cytosol)
   Genes: WP_087621437.1

35. L-arabinose isomerase, EC 5.3.1.4
   L-Arabinose <=> L-Ribulose  (cytosol)

36. L-ribulokinase (L-ribulose), EC 2.7.1.16
   ATP + L-Ribulose => ADP + H+ + L-Ribulose 5-phosphate  (cytosol)

37. L-ribulose-phosphate 4-epimerase, EC 5.1.3.4
   L-Ribulose 5-phosphate <=> D-Xylulose 5-phosphate  (cytosol)
   Genes: WP_087619176.1

38. 3,5-cyclic-nucleotide phosphodiesterase
   H2O + Cyclic diguanosine monophosphate => H+ + 5-Phosphoguanylyl(3->5)guanosine  (cytosol)
   Genes: WP_087618755.1 or WP_087619023.1 or WP_087619151.1 or WP_087619313.1 or WP_087621581.1

39. Diacetylchitobiose-6-phosphate hydrolase
   Diacetylchitobiose-6-phosphate + H2O => N-Acetyl-D-glucosamine + N-Acetyl-D-glucosamine 6-phosphate  (cytosol)

40. Beta-fructofuranosidase, EC 3.2.1.26
   H2O + Sucrose 6-phosphate => D-Fructose + D-Glucose 6-phosphate  (cytosol)

41. Hexokinase (D-fructose:ATP), EC 2.7.1.4
   ATP + D-Fructose => ADP + D-Fructose 6-phosphate + H+  (cytosol)

42. D-fructose 6-phosphate phosphatase
   D-Fructose 6-phosphate + H2O => D-Fructose + Phosphate  (cytosol)
   Genes: WP_087619577.1

43. Xylose isomerase, EC 5.3.1.5
   D-Glucose <=> D-Fructose  (cytosol)

44. Phosphoglucomutase, EC 5.4.2.5
   D-Glucose 1-phosphate <=> D-Glucose 6-phosphate  (cytosol)
   Genes: WP_087620262.1 or WP_087620643.1

45. Alpha,alpha-trehalose-phosphate synthase (UDP-forming), EC 2.4.1.15
   D-Glucose 6-phosphate + UDPglucose => H+ + Alpha,alpha'-Trehalose 6-phosphate + UDP  (cytosol)
   Genes: WP_087618862.1

46. Trehalose-phosphatase, EC 3.1.3.12
   H2O + Alpha,alpha'-Trehalose 6-phosphate => Phosphate + Trehalose  (cytosol)
   Genes: WP_087618862.1 or WP_087618863.1 or WP_087619295.1

47. Alpha,alpha-trehalase, EC 3.2.1.28
   H2O + Trehalose => 2 D-Glucose  (cytosol)

48. Formyl-CoA Transferase, EC 2.8.3.16
   Formyl-CoA + Oxalate <=> Formate + Oxalyl-CoA  (cytosol)
   Genes: WP_087618782.1 or WP_087619270.1

49. Fructose-1-phosphate kinase, EC 2.7.1.56
   ATP + D-Fructose 1-phosphate => ADP + D-Fructose 1,6-bisphosphate + H+  (cytosol)
   Genes: WP_087620672.1

50. Glycerol-2-phosphate phosphatase, EC 3.1.3.19
   Glycerol 2-phosphate + H2O => Glycerol + Phosphate  (cytosol)
   Genes: WP_087621821.1

51. Galactokinase, EC 2.7.1.6
   ATP + D-Galactose <=> ADP + Alpha-D-Galactose 1-phosphate + H+  (cytosol)

52. UDPglucose--hexose-1-phosphate uridylyltransferase, EC 2.7.7.12
   Alpha-D-Galactose 1-phosphate + UDPglucose <=> D-Glucose 1-phosphate + UDPgalactose  (cytosol)

53. Maltodextrin phosphorylase (maltopentaose), EC 2.4.1.1
   Maltopentaose + Phosphate <=> D-Glucose 1-phosphate + Maltotetraose  (cytosol)

54. Maltodextrin phosphorylase (maltohexaose), EC 2.4.1.1
   Maltohexaose + Phosphate <=> D-Glucose 1-phosphate + Maltopentaose  (cytosol)

55. Maltodextrin glucosidase (maltotetraose)
   H2O + Maltotetraose => D-Glucose + Maltotriose  (cytosol)

56. Maltodextrin glucosidase (maltotriose), EC 3.2.1.20
   H2O + Maltotriose => D-Glucose + Maltose  (cytosol)

57. UDPglucose 4-epimerase, EC 5.1.3.2
   UDPglucose <=> UDPgalactose  (cytosol)
   Genes: WP_087620100.1

58. Aldose-1-epimerase, EC 5.1.3.3
   Beta D-Galactose => D-Galactose  (periplasm)
   Genes: WP_087619622.1

59. Hydroxypyruvate isomerase, EC 5.3.1.22
   Hydroxypyruvate <=> 2-Hydroxy-3-oxopropanoate  (cytosol)
   Genes: WP_087621894.1

60. Tartronate semialdehyde reductase, EC 1.1.1.60
   2-Hydroxy-3-oxopropanoate + H+ + NADH <=> (R)-Glycerate + NAD+  (cytosol)
   Genes: WP_087620016.1 or WP_087621893.1

61. Hydroxypyruvate reductase (NADH), EC 1.1.1.81
   H+ + Hydroxypyruvate + NADH => (R)-Glycerate + NAD+  (cytosol)
   Genes: WP_087620960.1

62. Ketoinositol reductase
   Myo-Inositol + NADP+ <=> H+ + NADPH + 2-Inosose  (cytosol)
   Genes: WP_087621533.1

63. Lactaldehyde dehydrogenase, EC 1.2.1.22
   H2O + L-Lactaldehyde + NAD+ => 2 H+ + L-Lactate + NADH  (cytosol)
   Genes: WP_087618761.1 or WP_087620387.1 or WP_087621397.1

64. Lacaldehyde reductase (S-propane-1,2-diol forming), EC 1.1.1.77
   H+ + L-Lactaldehyde + NADH <=> (S)-Propane-1,2-diol + NAD+  (cytosol)
   Genes: WP_087621947.1

65. Malate decarboxylating oxidoreductase (decarboxylating), EC 1.1.1.83
   D-Malate + NAD+ => CO2 + NADH + Pyruvate  (cytosol)

66. Phosphoglycolate phosphatase, EC 3.1.3.18
   2-Phosphoglycolate + H2O => Glycolate + Phosphate  (cytosol)
   Genes: WP_087619632.1 or WP_087619900.1 or WP_087620291.1 or WP_087620643.1

67. Phosphomannomutase, EC 5.4.2.8
   D-Mannose 1-phosphate <=> D-Mannose 6-phosphate  (cytosol)
   Genes: WP_087619104.1 or WP_087620262.1

68. Mannose 6-phosphate phosphatase
   H2O + D-Mannose 6-phosphate => D-Mannose + Phosphate  (cytosol)
   Genes: WP_087619577.1

69. Hexokinase (D-mannose:ATP), EC 2.7.1.7
   ATP + D-Mannose => ADP + H+ + D-Mannose 6-phosphate  (cytosol)

70. Phosphopentomutase, EC 5.4.2, 5.4.2.2, 5.4.2.7
   Alpha-D-Ribose 1-phosphate <=> Alpha-D-Ribose 5-phosphate  (cytosol)
   Genes: WP_087620262.1

71. Ribose 5-phosphate phosphatase
   H2O + Alpha-D-Ribose 5-phosphate => Phosphate + D-Ribose  (cytosol)
   Genes: WP_087619577.1

72. Ribokinase, EC 2.7.1.15
   ATP + D-Ribose => ADP + H+ + Alpha-D-Ribose 5-phosphate  (cytosol)

73. Taurine dioxygenase, EC 1.14.11.17
   2-Oxoglutarate + O2 + Taurine => Aminoacetaldehyde + CO2 + H+ + Sulfite + Succinate  (cytosol)
   Genes: WP_087620395.1 or WP_087621091.1

74. Alpha,alpha-trehalase (periplasm), EC 3.2.1.28
   H2O + Trehalose => 2 D-Glucose  (periplasm)

75. Xylose isomerase, EC 5.3.1.5
   D-Xylose <=> D-Xylulose  (cytosol)

76. Xylulokinase, EC 2.7.1.17
   ATP + D-Xylulose => ADP + H+ + D-Xylulose 5-phosphate  (cytosol)

77. Gamma-glutamyl-gamma aminobutyric acid dehydrogenase, EC 1.2.1.-
   Gamma-glutamyl-gamma-butyraldehyde + H2O + NADP+ <=> Gamma-glutamyl-gamma aminobutyric acid + 2 H+ + NADPH  (cytosol)
   Genes: WP_087621397.1

78. Gamma-glutamyl-gamma-aminobutyric acid hydrolase, EC 3.5.1.94
   Gamma-glutamyl-gamma aminobutyric acid + H2O => 4-Aminobutanoate + L-Glutamate  (cytosol)

79. Gamma glutamyl putrescine synthase, EC 6.3.1.11
   ATP + L-Glutamate + Putrescine => ADP + Gamma-glutamyl-putrescine + H+ + Phosphate  (cytosol)

80. Gamma glutamyl putrescine oxidase
   Gamma-glutamyl-putrescine + H2O + O2 => Gamma-glutamyl-gamma-butyraldehyde + Hydrogen peroxide + Ammonium  (cytosol)
   Genes: WP_087620706.1